One subsystem of EMBL GEMs Pseudomonas taeanensis MS 3, a genome-scale metabolic model of Pseudomonas taeanensis MS 3: 16 reactions and 24 genes.
The model file names no subsystems; reactions are grouped by the subsystem or pathway that their identifiers have in BiGG, VMH, KEGG or MetaCyc, so a group may be only a fragment of its pathway.

1. Allantoate amidinohydrolase  reversible, EC 3.5.3.4
   Allantoate + H2O <=> (-)-Ureidoglycolate + Urea  (cytosol)
   Genes: WP_025166267.1

2. Phosphoribosylpyrophosphate synthetase, EC 2.7.6.1
   ATP + Alpha-D-Ribose 5-phosphate <=> AMP + H+ + 5-Phospho-alpha-D-ribose 1-diphosphate  (cytosol)
   Genes: WP_025164793.1 or WP_025166134.1

3. ATP phosphoribosyltransferase, EC 2.4.2.17
   ATP + 5-Phospho-alpha-D-ribose 1-diphosphate => Diphosphate + 1-(5-Phosphoribosyl)-ATP  (cytosol)
   Genes: WP_025166873.1

4. Phosphoribosyl-ATP pyrophosphatase, EC 3.6.1.31
   H2O + 1-(5-Phosphoribosyl)-ATP => H+ + Diphosphate + 1-(5-Phosphoribosyl)-AMP  (cytosol)
   Genes: WP_025164184.1

5. Phosphoribosyl-AMP cyclohydrolase, EC 3.5.4.19
   H2O + 1-(5-Phosphoribosyl)-AMP => 1-(5-Phosphoribosyl)-5-[(5-phosphoribosylamino)methylideneamino]imidazole-4-carboxamide  (cytosol)
   Genes: WP_025164185.1

6. 1-(5-phosphoribosyl)-5-[(5-phosphoribosylamino)methylideneamino)imidazole-4-carboxamide isomerase, EC 5.3.1.16
   1-(5-Phosphoribosyl)-5-[(5-phosphoribosylamino)methylideneamino]imidazole-4-carboxamide <=> 5-[(5-phospho-1-deoxyribulos-1-ylamino)methylideneamino]-1-(5-phosphoribosyl)imidazole-4-carboxamide  (cytosol)
   Genes: WP_025164129.1

7. Imidazole-glycerol-3-phosphate synthase, EC 4.1.3.-
   L-Glutamine + 5-[(5-phospho-1-deoxyribulos-1-ylamino)methylideneamino]-1-(5-phosphoribosyl)imidazole-4-carboxamide => 5-Amino-1-(5-Phospho-D-ribosyl)imidazole-4-carboxamide + D-erythro-1-(Imidazol-4-yl)glycerol 3-phosphate + L-Glutamate + H+  (cytosol)
   Genes: WP_025165599.1 or (WP_025164127.1 and WP_025164130.1) or (WP_025165599.1 and WP_025165600.1)

8. Imidazoleglycerol-phosphate dehydratase, EC 4.2.1.19
   D-erythro-1-(Imidazol-4-yl)glycerol 3-phosphate => H2O + 3-(Imidazol-4-yl)-2-oxopropyl phosphate  (cytosol)
   Genes: WP_025164126.1

9. Histidinol-phosphate transaminase, EC 2.6.1.9
   L-Glutamate + 3-(Imidazol-4-yl)-2-oxopropyl phosphate => 2-Oxoglutarate + L-Histidinol phosphate  (cytosol)
   Genes: WP_025166871.1

10. Histidinol-phosphatase, EC 3.1.3.15
   H2O + L-Histidinol phosphate => L-Histidinol + Phosphate  (cytosol)
   Genes: WP_025163711.1

11. Histidinol dehydrogenase, EC 1.1.1.23
   H2O + L-Histidinol + 2 NAD+ => 3 H+ + L-Histidine + 2 NADH  (cytosol)
   Genes: WP_025164594.1 or WP_025166872.1

12. Histidase r, EC 4.3.1.3
   L-Histidine => Ammonium + Urocanate  (cytosol)
   Genes: WP_025164229.1 or WP_025166621.1

13. Urocanase, EC 4.2.1.49
   H2O + Urocanate => 4-Imidazolone-5-propanoate  (cytosol)
   Genes: WP_083491785.1

14. Imidazolonepropionase, EC 3.5.2.7
   H2O + 4-Imidazolone-5-propanoate => H+ + N-Formimidoyl-L-glutamate  (cytosol)
   Genes: WP_025164605.1 or WP_025165786.1 or WP_025166624.1

15. FORGLUIH, EC 3.5.3.13
   2 H+ + H2O + N-Formimidoyl-L-glutamate => Ammonia + N-Formyl-L-glutamate  (cytosol)
   Genes: WP_025166619.1

16. N-Formyl-L-glutamate amidohydrolase, EC 3.5.1.68
   H2O + N-Formyl-L-glutamate => Formate + L-Glutamate + 2 H+  (cytosol)
   Genes: WP_029866457.1

Genes: WP_025166267.1, WP_025166873.1, WP_025166619.1, WP_025164229.1, WP_025166621.1, WP_025164594.1, WP_025166872.1, WP_025163711.1, WP_025166871.1, WP_025165599.1, WP_025164127.1, WP_025164130.1, WP_025165600.1, WP_025164126.1, WP_025164605.1, WP_025165786.1, WP_025166624.1, WP_029866457.1, WP_025164185.1, WP_025164184.1, WP_025164129.1, WP_025164793.1, WP_025166134.1, WP_083491785.1

Subsystem: Histidine metabolism